# RNA biosynthesis > siRNA biogenesis

Organism: Chondrus crispus
Source: MapMan bin assignment (Mercator4 X4, Ensembl Plants 39)

RNA biosynthesis > siRNA biogenesis > DCL-type endoribonuclease (1):
CHC_T00003182001

Identifier: 15.5
Parent bin: RNA biosynthesis
Child terms with annotated genes: RNA biosynthesis > siRNA biogenesis > DCL-type endoribonuclease (1)
